Organism: Asparagus officinalis
Source: MapMan bin assignment (PLAZA 5.0)

Genes assigned to this bin (1):
- evm.TU.AsparagusV1_02.987.V1.1

MapMan bin: Cytoskeleton organisation > microtubular network > microtubule Tubulin heterodimer formation > Augmin gamma-Tubulin Ring Complex recruiting complex > component AUG2
Identifier: 20.1.2.2.2
Parent bin: Cytoskeleton organisation > microtubular network > microtubule Tubulin heterodimer formation > Augmin gamma-Tubulin Ring Complex recruiting complex
